Methane metabolism - Kangiella geojedonensis
KEGG pathway kge00680
Organism: Kangiella geojedonensis (Prokaryotes > Bacteria > other Gammaproteobacteria > Kangiella)
The steps and any description are KEGG's general ones. This genome's genes are matched to them by orthology.
Class: Metabolism > Energy metabolism

Serine biosynthesis, glycerate-3P => serine (module M00020, complete in this genome)
1. 3-Phospho-D-glycerate => 3-Phosphonooxypyruvate. 3-Phospho-D-glycerate + NAD+ <=> 3-Phosphonooxypyruvate + NADH + H+ (R01513, EC 1.1.1.95). Catalysed by D-3-phosphoglycerate dehydrogenase / 2-oxoglutarate reductase: TQ33_0114.
2. 3-Phosphonooxypyruvate => O-Phospho-L-serine. O-Phospho-L-serine + 2-Oxoglutarate <=> 3-Phosphonooxypyruvate + L-Glutamate (R04173, EC 2.6.1.52). Catalysed by phosphoserine aminotransferase: TQ33_1431.
3. O-Phospho-L-serine => L-Serine. O-Phospho-L-serine + H2O <=> L-Serine + Orthophosphate (R00582, EC 3.1.3.3). Catalysed by phosphoserine phosphatase: TQ33_0531.

Formaldehyde assimilation, ribulose monophosphate pathway (module M00345, partly present)
1. D-Ribulose 5-phosphate + Formaldehyde => D-arabino-Hex-3-ulose 6-phosphate. Reaction R05338. No gene is listed for this step.
2. D-arabino-Hex-3-ulose 6-phosphate => D-Fructose 6-phosphate. Reaction R05339. No gene is listed for this step.
3. D-Fructose 6-phosphate => D-Fructose 1,6-bisphosphate. ATP + D-Fructose 6-phosphate <=> ADP + D-Fructose 1,6-bisphosphate (R00756, EC 2.7.1.11). Catalysed by ATP-dependent phosphofructokinase / diphosphate-dependent phosphofructokinase: TQ33_1787.
4. D-Fructose 1,6-bisphosphate <=> D-Glyceraldehyde 3-phosphate. D-Fructose 1,6-bisphosphate <=> Glycerone phosphate + D-Glyceraldehyde 3-phosphate (R01068, EC 4.1.2.13). Catalysed by fructose-bisphosphate aldolase, class II: TQ33_0112.

Further reactions
  Glycine => L-Serine. 5,10-Methylenetetrahydrofolate + Glycine + H2O <=> Tetrahydrofolate + L-Serine (R00945, EC 2.1.2.1). Catalysed by glycine hydroxymethyltransferase: TQ33_1894.
  Hydroxypyruvate => D-Glycerate. D-Glycerate + NAD+ <=> Hydroxypyruvate + NADH + H+ (R01388, EC 1.1.1.29). Catalysed by glycerate dehydrogenase: TQ33_0084.
  2-Phospho-D-glycerate <=> Phosphoenolpyruvate. 2-Phospho-D-glycerate <=> Phosphoenolpyruvate + H2O (R00658, EC 4.2.1.11). Catalysed by enolase 1/2/3: TQ33_1471.
  Oxaloacetate => (S)-Malate. (S)-Malate + NAD+ <=> Oxaloacetate + NADH + H+ (R00342, EC 1.1.1.37). Catalysed by malate dehydrogenase: TQ33_0150.
  Acetate <=> Acetyl-CoA. ATP + Acetate + CoA <=> AMP + Diphosphate + Acetyl-CoA (R00235, EC 6.2.1.1). Catalysed by acetyl-CoA synthetase: TQ33_2011, TQ33_0881.
  (2R)-3-Sulfolactate => 3-Sulfopyruvate. (2R)-3-Sulfolactate + NAD+ <=> 3-Sulfopyruvate + NADH + H+ (R07136, EC 1.1.1.37). Catalysed by malate dehydrogenase: TQ33_0150.
  L-Serine => 5,10-Methylenetetrahydromethanopterin. L-Serine + 5,6,7,8-Tetrahydromethanopterin <=> 5,10-Methylenetetrahydromethanopterin + Glycine + H2O (R09099, EC 2.1.2.1). Catalysed by glycine hydroxymethyltransferase: TQ33_1894.
  2-Phospho-D-glycerate <=> 3-Phospho-D-glycerate (R01518, EC 5.4.2.12). Catalysed by 2,3-bisphosphoglycerate-independent phosphoglycerate mutase: TQ33_0282.
  Pyruvate => Phosphoenolpyruvate. ATP + Pyruvate + H2O <=> AMP + Phosphoenolpyruvate + Orthophosphate (R00199, EC 2.7.9.2). Catalysed by pyruvate, water dikinase: TQ33_1146.
  S-(Hydroxymethyl)glutathione => S-Formylglutathione. S-(Hydroxymethyl)glutathione + NAD+ <=> S-Formylglutathione + NADH + H+ (R06983, EC 1.1.1.284). Catalysed by S-(hydroxymethyl)glutathione dehydrogenase / alcohol dehydrogenase: TQ33_0996.
  S-Formylglutathione => Formate. S-Formylglutathione + H2O <=> Formate + Glutathione (R00527, EC 3.1.2.12). Catalysed by S-formylglutathione hydrolase: TQ33_0995.

Modules complete in this genome
  Serine biosynthesis, glycerate-3P => serine (M00020)
